L-histidine degradation into L-glutamate in Caldilinea aerophila DSM 14535 = NBRC 104270

Class: Amino-acid degradation. Proteins placed by automatic annotation (unreviewed entries).

Sub-pathway: N-formimidoyl-L-glutamate from L-histidine
Step 1 of 3: histidine ammonia-lyase (EC 4.3.1.3). Genes: hutH (CLDAP_22290, I0I4T1)
  L-histidine = trans-urocanate + NH4(+) [RHEA:21232]
Step 2 of 3: urocanate hydratase (EC 4.2.1.49). Genes: hutU (CLDAP_29100, I0I6R2)
  4-imidazolone-5-propanoate = trans-urocanate + H2O [RHEA:13101]
Step 3 of 3: imidazolonepropionase (EC 3.5.2.7). Genes: hutI (CLDAP_27470, I0I699)
  4-imidazolone-5-propanoate + H2O = N-formimidoyl-L-glutamate [RHEA:23660]

Not placed at a step:
Other members. Genes: CLDAP_31470 (I0I7E9)
